Tyrosine metabolism - Psychrobacter cibarius
KEGG pathway pcia00350
Organism: Psychrobacter cibarius (Prokaryotes > Bacteria > other Gammaproteobacteria > Psychrobacter)
Derived from the reference map by orthology, which does not show that the pathway is active here.
Class: Metabolism > Amino acid metabolism

Tyrosine degradation, tyrosine => homogentisate (module M00044, partly present):
Step 1: L-Tyrosine <=> 3-(4-Hydroxyphenyl)pyruvate. L-Tyrosine + 2-Oxoglutarate <=> 3-(4-Hydroxyphenyl)pyruvate + L-Glutamate (R00734, EC 2.6.1.1, 2.6.1.57, 2.6.1.9). Catalysed by aspartate aminotransferase: Q6344_09800; histidinol-phosphate aminotransferase: hisC (Q6344_06285), Q6344_09740, Q6344_09745, hisC (Q6344_12865); aromatic-amino-acid transaminase: Q6344_06415.
Step 2: 3-(4-Hydroxyphenyl)pyruvate => Homogentisate. 3-(4-Hydroxyphenyl)pyruvate + Oxygen <=> Homogentisate + CO2 (R02521, EC 1.13.11.27). Catalysed by 4-hydroxyphenylpyruvate dioxygenase: hppD (Q6344_06425).
Step 3: Homogentisate => 4-Maleylacetoacetate. Reaction R02519. No gene is listed for this step.
Step 4: 4-Maleylacetoacetate => 4-Fumarylacetoacetate. Reaction R03181. No gene is listed for this step.
Step 5: 4-Fumarylacetoacetate => Acetoacetate + Fumarate. Acetoacetate + Fumarate <=> 4-Fumarylacetoacetate + H2O (R01364, EC 3.7.1.2). Catalysed by fumarylacetoacetase: fahA (Q6344_06410).

Further reactions:
- 5-Carboxymethyl-2-hydroxymuconate <=> 5-Carboxy-2-oxohept-3-enedioate (R04379, EC 5.3.3.10). Catalysed by 5-carboxymethyl-2-hydroxymuconate isomerase: Q6344_00875.
- Tyramine => 4-Hydroxyphenylacetaldehyde. Tyramine + H2O + Oxygen <=> 4-Hydroxyphenylacetaldehyde + Ammonia + Hydrogen peroxide (R02382, EC 1.4.3.4). Catalysed by monoamine oxidase: Q6344_05885.
- Maleylpyruvate <=> 3-Fumarylpyruvate (R03868, EC 5.2.1.4). Catalysed by maleylpyruvate isomerase: maiA (Q6344_06390).
- Succinate semialdehyde => Succinate. Succinate semialdehyde + NAD+ + H2O <=> Succinate + NADH + H+ (R00713, EC 1.2.1.16). Catalysed by succinate-semialdehyde dehydrogenase / glutarate-semialdehyde dehydrogenase: Q6344_08880, Q6344_08895, Q6344_10980.
- Succinate semialdehyde => Succinate. Succinate semialdehyde + NADP+ + H2O <=> Succinate + NADPH + H+ (R00714, EC 1.2.1.16, 1.2.1.79). Catalysed by succinate-semialdehyde dehydrogenase / glutarate-semialdehyde dehydrogenase: Q6344_08880, Q6344_08895, Q6344_10980.
- Dopamine => 3,4-Dihydroxyphenylacetaldehyde. Dopamine + H2O + Oxygen <=> 3,4-Dihydroxyphenylacetaldehyde + Ammonia + Hydrogen peroxide (R04300, EC 1.4.3.4). Catalysed by monoamine oxidase: Q6344_05885.
- 3-Methoxytyramine => 3-Methoxy-4-hydroxyphenylacetaldehyde. 3-Methoxytyramine + H2O + Oxygen <=> 3-Methoxy-4-hydroxyphenylacetaldehyde + Hydrogen peroxide + Ammonia (R04890, EC 1.4.3.4). Catalysed by monoamine oxidase: Q6344_05885.
- L-Noradrenaline => 3,4-Dihydroxymandelaldehyde. L-Noradrenaline + H2O + Oxygen <=> 3,4-Dihydroxymandelaldehyde + Ammonia + Hydrogen peroxide (R02532, EC 1.4.3.4). Catalysed by monoamine oxidase: Q6344_05885.
- L-Normetanephrine => 3-Methoxy-4-hydroxyphenylglycolaldehyde. L-Normetanephrine + H2O + Oxygen <=> 3-Methoxy-4-hydroxyphenylglycolaldehyde + Ammonia + Hydrogen peroxide (R04893, EC 1.4.3.4). Catalysed by monoamine oxidase: Q6344_05885.
- L-Adrenaline => 3,4-Dihydroxymandelaldehyde. L-Adrenaline + H2O + Oxygen <=> 3,4-Dihydroxymandelaldehyde + Methylamine + Hydrogen peroxide (R02919, EC 1.4.3.4). Catalysed by monoamine oxidase: Q6344_05885.
- L-Metanephrine => 3-Methoxy-4-hydroxyphenylglycolaldehyde. L-Metanephrine + H2O + Oxygen <=> 3-Methoxy-4-hydroxyphenylglycolaldehyde + Hydrogen peroxide + Methylamine (R04894, EC 1.4.3.4). Catalysed by monoamine oxidase: Q6344_05885.
- 3,4-Dihydroxyphenylethyleneglycol <=> 3,4-Dihydroxymandelaldehyde. 3,4-Dihydroxyphenylethyleneglycol + NAD+ <=> 3,4-Dihydroxymandelaldehyde + NADH + H+ (R04880, EC 1.1.1.1). Catalysed by S-(hydroxymethyl)glutathione dehydrogenase / alcohol dehydrogenase: Q6344_11460; alcohol dehydrogenase, propanol-preferring: adhP (Q6344_10880).
